Betaine biosynthesis via choline pathway in Corynebacterium urealyticum DSM 7109

Class: Amine and polyamine biosynthesis. Proteins placed by automatic annotation (unreviewed entries).

Sub-pathway: betaine aldehyde from choline (cytochrome c reductase route)
Step 1 of 1: choline dehydrogenase (EC 1.1.99.1). Genes: cu0804 (B1VG75)
  choline + A = betaine aldehyde + AH2 [RHEA:17433]
